Folate metabolism in Dorea longicatena ERR1022428
Subsystem of AGORA2 Dorea longicatena ERR1022428, a genome-scale metabolic model of Dorea longicatena ERR1022428, version 2.01. It holds 20 reactions and 13 genes.

1. alkaline phosphatase (Dihydroneopterin) (AKP1), EC 3.1.3.1
   7,8-dihydroneopterin 3-triphosphate(4-) + 3 Water => Dihydroneopterin + 2 proton + 3 hydrogenphosphate  (cytosol)
   Genes: ERR1022428.contigs.RAST.CDS.1319

2. Meso-diaminopimelate D-dehydrogenase (DAPMDH), EC 1.4.1.16
   meso-2,6-Diaminoheptanedioate + Water + Nicotinamide adenine dinucleotide phosphate <=> proton + L-2-Amino-6-oxopimelate + Nicotinamide adenine dinucleotide phosphate - reduced + Ammonium  (cytosol)
   Genes: ERR1022428.contigs.RAST.CDS.2535

3. dihydropteroate synthase (DHPS), EC 2.5.1.15
   2-Amino-4-hydroxy-6-hydroxymethyl-7,8-dihydropteridine + 4-Aminobenzoate => Dihydropteroate + Water  (cytosol)
   Genes: ERR1022428.contigs.RAST.CDS.1318

4. dihydrofolate synthase (DHFS), EC 6.3.2.12
   ATP + Dihydropteroate + L-glutamate => ADP + 7,8-Dihydrofolate + proton + hydrogenphosphate  (cytosol)
   Genes: (ERR1022428.contigs.RAST.CDS.3303 or ERR1022428.contigs.RAST.CDS.1321) and (ERR1022428.contigs.RAST.CDS.3303 or ERR1022428.contigs.RAST.CDS.1321)

5. dihydrofolate reductase (DHFOR2), EC 1.5.1.3
   7,8-Dihydrofolate + Nicotinamide adenine dinucleotide phosphate <=> Folate + Nicotinamide adenine dinucleotide phosphate - reduced  (cytosol)
   Genes: ERR1022428.contigs.RAST.CDS.503

6. Dihydrofolate Reductase (DHFR), EC 1.5.1.3
   7,8-Dihydrofolate + proton + Nicotinamide adenine dinucleotide phosphate - reduced <=> Nicotinamide adenine dinucleotide phosphate + 5,6,7,8-Tetrahydrofolate  (cytosol)
   Genes: ERR1022428.contigs.RAST.CDS.503

7. TetrahydrofolateL-glutamate gamma-ligase (ADP-forming) (FPGS_tm), EC 6.3.2.17
   ATP + L-glutamate + 5,6,7,8-Tetrahydrofolate => ADP + proton + hydrogenphosphate + Tetrahydrofolyl-[Glu](2)  (cytosol)
   Genes: (ERR1022428.contigs.RAST.CDS.3303 or ERR1022428.contigs.RAST.CDS.1321) and (ERR1022428.contigs.RAST.CDS.3303 or ERR1022428.contigs.RAST.CDS.1321)

8. Formate-Tetrahydrofolate Ligase (FTHFL), EC 6.3.2.17
   ATP + Formate + 5,6,7,8-Tetrahydrofolate => 10-Formyltetrahydrofolate + ADP + hydrogenphosphate  (cytosol)
   Genes: ERR1022428.contigs.RAST.CDS.1297

9. Folylpolyglutamate Synthetase (10Fthf) (FPGS7), EC 6.3.2.17
   10-Formyltetrahydrofolate + ATP + 4 L-glutamate => 10-formyltetrahydrofolate-[Glu](5) + ADP + 3 Water + proton + hydrogenphosphate  (cytosol)
   Genes: (ERR1022428.contigs.RAST.CDS.3303 or ERR1022428.contigs.RAST.CDS.1321) and (ERR1022428.contigs.RAST.CDS.3303 or ERR1022428.contigs.RAST.CDS.1321)

10. Methenyltetrahydrofolate Cyclohydrolase (MTHFC), EC 3.5.4.9
   Water + 5,10-Methenyltetrahydrofolate <=> 10-Formyltetrahydrofolate + proton  (cytosol)
   Genes: ERR1022428.contigs.RAST.CDS.1297 or (ERR1022428.contigs.RAST.CDS.404 and ERR1022428.contigs.RAST.CDS.404)

11. Formiminotetrahydrofolate Cyclodeaminase (Ec 4.3.1.4) (FORTHFC), EC 3.2.1.18
   5-Formiminotetrahydrofolate + 2 proton <=> 5,10-Methenyltetrahydrofolate + Ammonium  (cytosol)
   Genes: ERR1022428.contigs.RAST.CDS.405

12. Methylenetetrahydrofolate Dehydrogenase (NADP) (MTHFD), EC 1.5.1.5
   5,10-Methylenetetrahydrofolate + Nicotinamide adenine dinucleotide phosphate <=> 5,10-Methenyltetrahydrofolate + Nicotinamide adenine dinucleotide phosphate - reduced  (cytosol)
   Genes: ERR1022428.contigs.RAST.CDS.404 and ERR1022428.contigs.RAST.CDS.404

13. 5-Formethyltetrahydrofolate Cyclo-Ligase (FTHFCL), EC 6.3.3.2
   5-formyltetrahydrofolate(2-) + ATP => ADP + 5,10-Methenyltetrahydrofolate + hydrogenphosphate  (cytosol)
   Genes: ERR1022428.contigs.RAST.CDS.1609

14. 2-amino-4-hydroxy-6-hydroxymethyldihydropteridine diphosphokinase (HPPK), EC 2.7.6.3
   2-Amino-4-hydroxy-6-hydroxymethyl-7,8-dihydropteridine + ATP => 2-Amino-4-hydroxy-6-hydroxymethyl-7,8-dihydropteridine diphosphate + AMP + proton  (cytosol)
   Genes: ERR1022428.contigs.RAST.CDS.1317

15. dihydropteroate synthase (FOLD3), EC 2.5.1.15
   2-Amino-4-hydroxy-6-hydroxymethyl-7,8-dihydropteridine diphosphate + 4-Aminobenzoate => Dihydropteroate + Diphosphate  (cytosol)
   Genes: ERR1022428.contigs.RAST.CDS.1318

16. methylenetetrahydrofolate reductase NADPH2 (METFR), EC 1.5.1.20
   5-Methyltetrahydrofolate + Nicotinamide adenine dinucleotide phosphate <=> 2 proton + 5,10-Methylenetetrahydrofolate + Nicotinamide adenine dinucleotide phosphate - reduced  (cytosol)
   Genes: ERR1022428.contigs.RAST.CDS.3169

17. GTP 7, 8-8, 9-Dihydrolase (r0120), EC 3.5.4.16
   GTP + Water => Formamidopyrimidine nucleoside triphosphate  (cytosol)
   Genes: ERR1022428.contigs.RAST.CDS.1320

18. Formamidopyrimidine Nucleoside Triphosphate 7, 8-8, 9-Dihydrolase (r0775), EC 3.5.4.16
   Formamidopyrimidine nucleoside triphosphate + Water => 2,5-Diaminopyrimidine nucleoside triphosphate + Formate + proton  (cytosol)
   Genes: ERR1022428.contigs.RAST.CDS.1320

19. GTP 7, 8-8, 9-Dihydrolase (r0777), EC 3.5.4.16
   2,5-Diaminopyrimidine nucleoside triphosphate => 2,5-Diamino-6-(5-triphosphoryl-3,4-trihydroxy-2-oxopentyl)- amino-4-oxopyrimidine  (cytosol)
   Genes: ERR1022428.contigs.RAST.CDS.1320

20. 2-Amino-4-Hydroxy-6- (Erythro-1, 2, 3-Trihydroxypropyl) Dihydropteridine Triphosphate 7, 8-8, 9-Dihydrolase (r0708), EC 3.5.4.16
   7,8-dihydroneopterin 3-triphosphate(4-) + Water => 2,5-Diamino-6-(5-triphosphoryl-3,4-trihydroxy-2-oxopentyl)- amino-4-oxopyrimidine  (cytosol)
   Genes: ERR1022428.contigs.RAST.CDS.1320

Genes: ERR1022428.contigs.RAST.CDS.1319, ERR1022428.contigs.RAST.CDS.2535, ERR1022428.contigs.RAST.CDS.503, ERR1022428.contigs.RAST.CDS.3303, ERR1022428.contigs.RAST.CDS.1321, ERR1022428.contigs.RAST.CDS.1318, ERR1022428.contigs.RAST.CDS.405, ERR1022428.contigs.RAST.CDS.1609, ERR1022428.contigs.RAST.CDS.1297, ERR1022428.contigs.RAST.CDS.1317, ERR1022428.contigs.RAST.CDS.3169, ERR1022428.contigs.RAST.CDS.404, ERR1022428.contigs.RAST.CDS.1320